Molybdopterin biosynthesis in Ceratocystis fimbriata CBS 114723

Class: Cofactor biosynthesis. Proteins placed by automatic annotation (unreviewed entries).

Member: molybdopterin synthase (EC 2.8.1.12). Genes: cnxH (CFIMG_002994RA, A0A2C5WZK1)
  2 [molybdopterin-synthase sulfur-carrier protein]-C-terminal-Gly-aminoethanethioate + cyclic pyranopterin phosphate + H2O = molybdopterin + 2 [molybdopterin-synthase sulfur-carrier protein]-C-terminal Gly-Gly + 2 H(+) [RHEA:26333]
Member: molybdopterin molybdotransferase (EC 2.10.1.1); molybdopterin adenylyltransferase (EC 2.7.7.75). Genes: gphn (CFIMG_007191RA00001, A0A2C5XMI3)
  adenylyl-molybdopterin + molybdate = Mo-molybdopterin + AMP + H(+) [RHEA:35047]
  molybdopterin + ATP + H(+) = adenylyl-molybdopterin + diphosphate [RHEA:31331]
Member: molybdopterin-synthase adenylyltransferase (EC 2.7.7.80); molybdopterin synthase sulfurtransferase (EC 2.8.1.11). Genes: uba4 (CFIMG_004967RA, A0A2C5XBL9)
  [molybdopterin-synthase sulfur-carrier protein]-C-terminal Gly-Gly + ATP + H(+) = [molybdopterin-synthase sulfur-carrier protein]-C-terminal Gly-Gly-AMP + diphosphate [RHEA:43616]
  [molybdopterin-synthase sulfur-carrier protein]-C-terminal Gly-Gly-AMP + S-sulfanyl-L-cysteinyl-[cysteine desulfurase] + AH2 = [molybdopterin-synthase sulfur-carrier protein]-C-terminal-Gly-aminoethanethioate + L-cysteinyl-[cysteine desulfurase] + A + AMP + 2 H(+) [RHEA:48612]
Member: cyclic pyranopterin monophosphate synthase (EC 4.6.1.17); GTP 3',8-cyclase (EC 4.1.99.22). Genes: mocs1 (CFIMG_000585RAa, A0A2C5XGD8)
  (8S)-3',8-cyclo-7,8-dihydroguanosine 5'-triphosphate = cyclic pyranopterin phosphate + diphosphate [RHEA:49580]
  GTP + AH2 + S-adenosyl-L-methionine = (8S)-3',8-cyclo-7,8-dihydroguanosine 5'-triphosphate + 5'-deoxyadenosine + L-methionine + A + H(+) [RHEA:49576]
Other members. Genes: cnxG (CFIMG_003892RA, A0A2C5XB12)
